Gut microbiome atlas model msp_0616: Lysine biosynthesis
Organism: Prevotella buccae (metagenomic species pangenome msp_0616)
14 reactions.
The model file names no subsystems; reactions are grouped by the subsystem or pathway that their identifiers have in BiGG, VMH, KEGG or MetaCyc, so a group may be only a fragment of its pathway.

reaction | equation | compartment | EC | gene rule | PMID
N6-Acetyl-LL-2,6-diaminoheptanedioate amidohydrolase | H2O + N-acetyl-LL-2,6-diaminopimelate → Acetate + LL-2,6-Diaminopimelate | cytosol | 3.5.1.47 | - | -
N-Succinyl-LL-2,6-diaminoheptanedioate amidohydrolase | H2O + N-Succinyl-L-2,6-diaminopimelate ⇌ Succinate + LL-2,6-Diaminopimelate | cytosol | 3.5.1.18 | - | -
LL-2,6-Diaminoheptanedioate 2-epimerase | LL-2,6-Diaminopimelate ⇌ meso-2,6-Diaminopimelate | cytosol | 5.1.1.7 | - | -
meso-2,6-Diaminoheptanedioate carboxy-lyase | H+ + meso-2,6-Diaminopimelate → CO2 + L-Lysine | cytosol | 4.1.1.20 | - | -
N6-(L-1,3-Dicarboxypropyl)-L-lysine:NAD+ oxidoreductase | NADH + 2-Oxoglutarate + L-Lysine + H+ → H2O + NAD + Saccharopine | cytosol | 1.5.1.7 | - | -
meso-2,6-diaminoheptanedioate:NADP+ oxidoreductase (deaminating) | H2O + NADP + meso-2,6-Diaminopimelate ⇌ NADPH + NH3 + H+ + L-2-Amino-6-oxopimelate | cytosol | 1.4.1.16 | - | -
UDP-N-acetylmuramoyl-L-alanyl-D-glutamate:meso-2,6- | ATP + meso-2,6-Diaminopimelate + UDP-N-acetylmuramoyl-L-alanyl-D-glutamate → ADP + Phosphate + H+ + UDP-N-acetylmuramoyl-L-alanyl-D-gamma-glutamyl-meso-2-6-diaminopimelate | cytosol | 6.3.2.13 | - | -
UDP-N-acetylmuramoyl-L-alanyl-D-glutamyl-meso-2,6- | ATP + Ala-Ala + UDP-N-acetylmuramoyl-L-alanyl-D-gamma-glutamyl-meso-2-6-diaminopimelate → ADP + Phosphate + H+ + UDP-N-acetylmuramoyl-L-alanyl-D-glutamyl-6-carboxy-L-lysyl-D-alanyl- D-alanine | cytosol | 6.3.2.10, 6.3.2.15 | - | -
LL-2,6-diaminoheptanedioate:2-oxoglutarate aminotransferase | 2-Oxoglutarate + LL-2,6-Diaminopimelate → H2O + L-Glutamate + H+ + tetrahydrodipicolinate | cytosol | 2.6.1.83 | - | -
Acetyl-L,L-diaminopimelate aminotransferase | 2-Oxoglutarate + N-acetyl-LL-2,6-diaminopimelate ⇌ L-Glutamate + L-2-Acetamido-6-oxopimelate | cytosol | 2.6.1.- | - | -
N-Succinyl-L-2,6-diaminoheptanedioate:2-ocoglytarate | 2-Oxoglutarate + N-Succinyl-L-2,6-diaminopimelate ⇌ L-Glutamate + N-Succinyl-L-2-amino-6-oxopimelate | cytosol | 2.6.1.17 | - | -
Acetyl-CoA:L-2,3,4,5-tetrahydrodipicolinate N2-acetyltransferase | H2O + Acetyl-CoA + tetrahydrodipicolinate ⇌ CoA + L-2-Acetamido-6-oxopimelate | cytosol | 2.3.1.89 | - | -
2,3,4,5-Tetrahydrodipicolinate:NAD+ oxidoreductase | NAD + tetrahydrodipicolinate ⇌ NADH + H+ + Dihydrodipicolinate | cytosol | 1.3.1.26 | - | -
2,3,4,5-Tetrahydrodipicolinate:NADP+ oxidoreductase | NADP + tetrahydrodipicolinate ⇌ NADPH + H+ + Dihydrodipicolinate | cytosol | 1.3.1.26 | - | -